D-tagatose 6-phosphate degradation in Marinomonas rhizomae

Class: Carbohydrate metabolism. Proteins placed by automatic annotation (unreviewed entries).

Other members. Genes: DFP80_106139 (A0A366JB43)
